Aminoacyl-tRNA biosynthesis - Acidithiobacillus sp. YTS05
KEGG pathway aciy00970
Organism: Acidithiobacillus sp. YTS05 (Prokaryotes > Bacteria > other Pseudomonadota > Acidithiobacillus)
Derived from the reference map by orthology, which does not show that the pathway is active here.
Class: Genetic Information Processing > Translation

Reactions:
  L-Asparaginyl-tRNA(Asn) => L-Aspartyl-tRNA(Asn). L-Asparaginyl-tRNA(Asn) + L-Glutamate + Orthophosphate + ADP <=> L-Aspartyl-tRNA(Asn) + L-Glutamine + ATP + H2O (R04212, EC 6.3.5.6). Catalysed by aspartyl-tRNA(Asn)/glutamyl-tRNA(Gln) amidotransferase subunit A: gatA (MQE22_03770), MQE22_10535; aspartyl-tRNA(Asn)/glutamyl-tRNA(Gln) amidotransferase subunit B: gatB (MQE22_03775); aspartyl-tRNA(Asn)/glutamyl-tRNA(Gln) amidotransferase subunit C: gatC (MQE22_03765).
  L-Glutamate => L-Glutamyl-tRNA(Gln). ATP + L-Glutamate + tRNA(Gln) <=> AMP + Diphosphate + L-Glutamyl-tRNA(Gln) (R03651, EC 6.1.1.24). Catalysed by nondiscriminating glutamyl-tRNA synthetase: gltX (MQE22_07860).
  Glutaminyl-tRNA => L-Glutamyl-tRNA(Gln). Glutaminyl-tRNA + L-Glutamate + Orthophosphate + ADP <=> L-Glutamyl-tRNA(Gln) + L-Glutamine + ATP + H2O (R03905, EC 6.3.5.7). Catalysed by aspartyl-tRNA(Asn)/glutamyl-tRNA(Gln) amidotransferase subunit A: gatA, MQE22_10535; aspartyl-tRNA(Asn)/glutamyl-tRNA(Gln) amidotransferase subunit B: gatB; aspartyl-tRNA(Asn)/glutamyl-tRNA(Gln) amidotransferase subunit C: gatC.
  L-Glutamate => L-Glutamyl-tRNA(Glu). tRNA(Glu) + L-Glutamate + ATP <=> L-Glutamyl-tRNA(Glu) + Diphosphate + AMP (R05578, EC 6.1.1.17, 6.1.1.24). Catalysed by glutamyl-tRNA synthetase: gltX (MQE22_02365); nondiscriminating glutamyl-tRNA synthetase: gltX.

Other genes on the map:
  MQE22_05250: tRNA-Ala [K14218]
  MQE22_07945: tRNA-Ala [K14218]
  MQE22_10215: tRNA-Ala [K14218]
  MQE22_11890: tRNA-Ala [K14218]
  MQE22_01440: tRNA-Arg [K14219]
  MQE22_06400: tRNA-Arg [K14219]
  MQE22_07930: tRNA-Arg [K14219]
  MQE22_09725: tRNA-Arg [K14219]
  MQE22_09090: tRNA-Asn [K14220]
  MQE22_08240: tRNA-Asp [K14221]
  MQE22_05055: tRNA-Cys [K14222]
  MQE22_00815: tRNA-Gln [K14223]
  MQE22_00945: tRNA-Gln [K14223]
  MQE22_04925: tRNA-Glu [K14224]
  MQE22_07985: tRNA-Glu [K14224]
  MQE22_01830: tRNA-Gly [K14225]
  MQE22_04315: tRNA-Gly [K14225]
  MQE22_05050: tRNA-Gly [K14225]
  MQE22_10975: tRNA-His [K14226]
  MQE22_10220: tRNA-Ile [K14227]
  MQE22_11895: tRNA-Ile [K14227]
  MQE22_04075: tRNA-Leu [K14228]
  MQE22_06485: tRNA-Leu [K14228]
  MQE22_08205: tRNA-Leu [K14228]
  MQE22_09225: tRNA-Leu [K14228]
  MQE22_10930: tRNA-Leu [K14228]
  MQE22_06830: tRNA-Lys [K14229]
  MQE22_12065: tRNA-Lys [K14229]
  MQE22_00775: tRNA-Met [K14230]
  MQE22_04975: tRNA-Ile [K14230]
  MQE22_10230: tRNA-Met [K14230]
  MQE22_12770: tRNA-Phe [K14231]
  MQE22_01650: tRNA-Pro [K14232]
  MQE22_03115: tRNA-Pro [K14232]
  MQE22_10805: tRNA-Pro [K14232]
  MQE22_04170: tRNA-Ser [K14233]
  MQE22_07635: tRNA-Ser [K14233]
  MQE22_07915: tRNA-Ser [K14233]
  MQE22_09310: tRNA-Ser [K14233]
  MQE22_01835: tRNA-Thr [K14234]
  MQE22_05775: tRNA-Thr [K14234]
  MQE22_08350: tRNA-Thr [K14234]
  MQE22_01845: tRNA-Trp [K14235]
  MQE22_01825: tRNA-Tyr [K14236]
  MQE22_06455: tRNA-Val [K14237]
  MQE22_08245: tRNA-Val [K14237]
  MQE22_10850: tRNA-Val [K14237]
